Organism: Candidatus Thiodiazotropha endoloripes. Proteins placed by automatic annotation (unreviewed entries).

Member: enoyl-[acyl-carrier-protein] reductase (NADH) (EC 1.3.1.9). Genes: A3196_09090 (A0A1E2UQD5)
  a 2,3-saturated acyl-[ACP] + NAD(+) = a (2E)-enoyl-[ACP] + NADH + H(+) [RHEA:10240]
Member: enoyl-[acyl-carrier-protein] reductase (NADH) (EC 1.3.1.9); trans-2-enoyl-CoA reductase (NAD(+)) (EC 1.3.1.44). Genes: fabV (A3196_07800, A0A1E2UPI2)
  a 2,3-saturated acyl-[ACP] + NAD(+) = a (2E)-enoyl-[ACP] + NADH + H(+) [RHEA:10240]
  a 2,3-saturated acyl-CoA + NAD(+) = a (2E)-enoyl-CoA + NADH + H(+) [RHEA:18177]
Member: beta-ketoacyl-[acyl-carrier-protein] synthase III (EC 2.3.1.180). Genes: fabH (A3196_15225, A0A1E2UTD0)
  malonyl-[ACP] + acetyl-CoA + H(+) = 3-oxobutanoyl-[ACP] + CO2 + CoA [RHEA:12080]
Member: 3-hydroxyacyl-[acyl-carrier-protein] dehydratase (EC 4.2.1.59); trans-2-decenoyl-[acyl-carrier-protein] isomerase (EC 5.3.3.14). Genes: fabA (A3196_07175, A0A1E2UP88)
  a (3R)-hydroxyacyl-[ACP] = a (2E)-enoyl-[ACP] + H2O [RHEA:13097]
  (3R)-hydroxydecanoyl-[ACP] = (2E)-decenoyl-[ACP] + H2O [RHEA:41860]
  (2E)-decenoyl-[ACP] = (3Z)-decenoyl-[ACP] [RHEA:23568]
Member: 3-oxoacyl-[acyl-carrier-protein] reductase (EC 1.1.1.100). Genes: fabG (A3196_15215, A0A1E2UTC6)
  a (3R)-hydroxyacyl-[ACP] + NADP(+) = a 3-oxoacyl-[ACP] + NADPH + H(+) [RHEA:17397]
Member: beta-ketoacyl-[acyl-carrier-protein] synthase I (EC 2.3.1.41); beta-ketoacyl-[acyl-carrier-protein] synthase II (EC 2.3.1.179). Genes: A3196_15205 (A0A1E2UTB6)
  a fatty acyl-[ACP] + malonyl-[ACP] + H(+) = a 3-oxoacyl-[ACP] + holo-[ACP] + CO2 [RHEA:22836]
  (9Z)-hexadecenoyl-[ACP] + malonyl-[ACP] + H(+) = 3-oxo-(11Z)-octadecenoyl-[ACP] + holo-[ACP] + CO2 [RHEA:55040]
Other members. Genes: A3196_02685 (A0A1E2ULY4), A3196_11130 (A0A1E2URH7), acpP (A3196_15210, A0A1E2UT91)

Pathway: fatty acid biosynthesis (lipid metabolism) in Candidatus Thiodiazotropha endoloripes.
